Mycobactin biosynthesis in Gordonia otitidis NBRC 100426

Class: Siderophore biosynthesis. Proteins placed by automatic annotation (unreviewed entries).

Other members. Genes: GOOTI_005_01100 (H5TG23), GOOTI_005_01110 (H5TG24), GOOTI_076_00420 (H5TJK4), GOOTI_076_00580 (H5TJM0), GOOTI_076_00590 (H5TJM1), GOOTI_132_00140 (H5TNF5), GOOTI_132_00150 (H5TNF6), GOOTI_132_00160 (H5TNF7)
